Gut microbiome atlas model msp_0332, a genome-scale metabolic model of unclassified Lachnospiraceae (metagenomic species pangenome msp_0332): subsystems with one or two reactions
The model file names no subsystems; reactions are grouped by the subsystem or pathway that their identifiers have in BiGG, VMH, KEGG or MetaCyc, so a group may be only a fragment of its pathway.

1. Pyrophosphate phosphohydrolase, EC 3.6.1.1
   H2O + PPi → 2 Phosphate + 2 H+  (cytosol)
Subsystem: (aminomethyl)phosphonate degradation

1. N-(6-Aminohexanoyl)-6-aminohexanoate amidohydrolase, EC 3.5.1.46
   H2O + N-(6-Aminohexanoyl)-6-aminohexanoate ⇌ 2 Epsilcapramine  (cytosol)
Subsystem: nylon-6 oligomer degradation

1. pyruvate:NAD+ 2-oxidoreductase (CoA-acetylating), EC 1.2.4.1, 1.8.1.4, 2.3.1.12, 1.2.1.51
   NAD + CoA + Pyruvate → NADH + CO2 + Acetyl-CoA  (cytosol)
Subsystem: pyruvate fermentation to acetate and lactate I

1. L-threo-3-Methylaspartate carboxy-aminomethylmutase, EC 5.4.99.1
   L-threo-3-Methylaspartate ⇌ L-Glutamate  (cytosol)
Subsystem: C5-Branched dibasic acid metabolism

1. Superoxide:superoxide oxidoreductase, EC 1.15.1.1
   2 O2- → O2 + H2O2  (cytosol)
Subsystem: superoxide radicals degradation

1. (S)-3-Hydroxy-3-methylglutaryl-CoA acetoacetate-lyase, EC 4.1.3.4
   HMG-CoA ⇌ Acetyl-CoA + Acetoacetate  (cytosol)
2. Succinyl-CoA:3-oxo-acid CoA-transferase, EC 2.8.3.5
   Succinyl-CoA + Acetoacetate ⇌ Succinate + Acetoacetyl-CoA  (cytosol)
Subsystem: Synthesis and degradation of ketone bodies

1. GTP 7,8-8,9-dihydrolase, EC 3.5.4.16
   H2O + GTP → Formate + H+ + 7,8-Dihydroneopterin 3'-triphosphate  (cytosol)
Subsystem: superpathway of chorismate metabolism

1. L-Lysine carboxy-lyase, EC 4.1.1.18
   L-Lysine + H+ → CO2 + Cadaverine  (cytosol)
2. 5,10-Methylenetetrahydrofolate:glycine hydroxymethyltransferase, EC 2.1.2.1, 4.1.2.-
   Glycine + 4-Trimethylammoniobutanal ⇌ 3-Hydroxy-N6,N6,N6-trimethyl-L-lysine  (cytosol)
Subsystem: Lysine degradation

1. O-Acetyl-L-homoserine acetate-lyase (adding methanethiol), EC 2.5.1.49, 4.2.99.10
   MTTL + O-Acetyl-L-homoserine → Acetate + L-Methionine + H+  (cytosol)
Subsystem: S-methyl-5-thio-alpha-D-ribose 1-phosphate degradation II

1. Phosphoenolpyruvate 2,3-phosphonomutase, EC 5.4.2.9
   Phosphoenolpyruvate → H+ + 3-Phosphonopyruvate  (cytosol)
Subsystem: Phosphonate and phosphinate metabolism

1. L-Tryptophan:oxygen 2-oxidoreductase(decarboxylating), EC 1.13.12.3
   O2 + L-Tryptophan → H2O + CO2 + Indole-3-acetamide  (cytosol)
2. 3-Indoleacetonitrile aminohydrolase, EC 3.5.5.1
   2 H2O + 3-Indoleacetonitrile ⇌ NH3 + Indoleacetate  (cytosol)
Subsystem: Tryptophan metabolism

1. D-Fructose 6-phosphate:D-glyceraldehyde-3-phosphate glycolaldehyde, EC 2.2.1.1
   D-fructose-6-phosphate + Glyceraldehyde3-phosphate ⇌ D-Xylulose5-phosphate + D-Erythrose4-phosphate  (cytosol)
2. Sedoheptulose 1,7-bisphosphate D-glyceraldehyde-3-phosphate-lyase, EC 4.1.2.13
   Sedoheptulose 1,7-bisphosphate ⇌ Glycerone-phosphate + D-Erythrose4-phosphate  (cytosol)
Subsystem: Carbon fixation in photosynthetic organisms

1. Biotin:CoA ligase (AMP-forming), EC 6.2.1.11, 6.3.4.9, 6.3.4.10, 6.3.4.11, 6.3.4.15
   PPi + Biotinyl-5-AMP → ATP + H+ + BIOT  (cytosol)
2. Biotinyl-5'-AMP:apo-[carboxylase] ligase (AMP-forming), EC 6.3.4.9, 6.3.4.10, 6.3.4.11, 6.3.4.15
   Biotinyl-5-AMP + Apo-[carboxylase] → AMP + Holo-[carboxylase]  (cytosol)
Subsystem: Biotin metabolism

1. Acetyl-CoA:acetyl-CoA C-acetyltransferase, EC 2.3.1.9, 2.3.1.16
   CoA + 3-Oxohexanoyl-CoA → Acetyl-CoA + Butyryl-CoA  (cytosol)
Subsystem: Fatty acid elongation

1. 4-hydroxybenzaldehyde:NAD+ oxidoreductase, EC 1.2.1.28, 1.2.1.64, 1.2.1.67
   H2O + NAD + p-Hydroxybenzaldehyde → NADH + 2 H+ + 4-Hydroxybenzoate  (cytosol)
Subsystem: Toluene degradation

1. UDP galactose:undecaprenyl-phosphate galactose phosphotransferase, EC 2.7.8.6
   UDP-galactose + Undecaprenylphosphate ⇌ UMP + alpha-D-Galactosyl-diphosphoundecaprenol  (cytosol)
Subsystem: succinoglycan biosynthesis

1. D-Gluconate:NAD+ 5-oxidoreductase, EC 1.1.1.69
   NADH + H+ + 5-Dehydrogluconate → NAD + GLCN  (cytosol)
2. D-Gluconate:NADP+ 5-oxidoreductase, EC 1.1.1.69
   NADPH + H+ + 5-Dehydrogluconate → NADP + GLCN  (cytosol)
Subsystem: L-idonate degradation

1. ATP:Sedoheptulose 7-phosphate 1-phosphotransferase, EC 2.7.1.11
   ATP + Sedoheptulose7-phosphate → ADP + Sedoheptulose 1,7-bisphosphate  (cytosol)
Subsystem: sedoheptulose bisphosphate bypass

1. L-Aspartate-4-semialdehyde hydro-lyase (adding pyruvate and, EC 4.2.1.52
   Pyruvate + L-Aspartate4-semialdehyde → 2 H2O + H+ + Dihydrodipicolinate  (cytosol)
Subsystem: L-lysine biosynthesis I

1. 3alpha,7alpha,12alpha-Trihydroxy-5beta-cholanate:NAD+, EC 1.1.1.159
   NADH + H+ + 3alpha,12alpha-Dihydroxy-7-oxo-5beta-cholanate → NAD + Cholate  (cytosol)
Subsystem: glycocholate metabolism (bacteria)

1. O3-Acetyl-L-serine acetate-lyase (adding hydrogen sulfide), EC 2.5.1.47
   O-Acetyl-L-serine + Selenide ⇌ Acetate + H+ + Selenocysteine  (cytosol)
Subsystem: superpathway of seleno-compound metabolism

1. epsilon-Caprolactone lactonohydrolase, EC 3.1.1.17
   H2O + 2-Oxepanone → H+ + 6-Hydroxyhexanoate  (cytosol)
Subsystem: Caprolactam degradation

1. D-threo-2,4-diaminopentanoate:NADP+ oxidoreductase(phosphorylating), EC 1.2.1.12, 1.4.1.12
   H2O + NADP + 2,4-Diaminopentanoate ⇌ NADPH + NH3 + H+ + 2-Amino-4-oxopentanoate  (cytosol)
Subsystem: D-Arginine and D-ornithine metabolism

1. dTDP-4-amino-4,6-dideoxy-D-galactose:2-oxoglutarate aminotransferase, EC 2.6.1.59, 2.6.1.33
   2-Oxoglutarate + dTDP-4-amino-4,6-dideoxy-D-galactose → L-Glutamate + dTDP-4-oxo-6-deoxy-D-glucose  (cytosol)
Subsystem: enterobacterial common antigen biosynthesis

1. 1-Alkyl-2-acetyl-sn-glycero-3-phosphocholine acetohydrolase, EC 3.1.1.47
   H2O + 2-Acetyl-1-alkyl-sn-glycero-3-phosphocholine → Acetate + H+ + 1-Alkyl-sn-glycero-3-phosphocholine  (cytosol)
2. Acetyl-CoA:1-alkyl-sn-glycero-3-phosphate 2-O-acetyltransferase, EC 2.3.1.51
   Acyl-CoA + 1-Alkyl-sn-glycero-3-phosphate → CoA + 2-Acyl-1-alkyl-sn-glycero-3-phosphate  (cytosol)
Subsystem: Ether lipid metabolism

1. 3-Ketolactose galactohydrolase, EC 3.2.1.23
   H2O + 3-Ketolactose → beta-D-Glucose + 3-Keto-beta-D-galactose  (cytosol)
Subsystem: lactose degradation II

1. Selenocystathionine L-homocysteine-lyase (deaminating), EC 4.4.1.8
   H2O + Selenocystathionine → NH3 + Pyruvate + Selenohomocysteine  (cytosol)
2. Hydrogen selenide:NADP+ oxidoreductase, EC 1.8.1.-
   3 NADPH + 3 H+ + Selenite → 3 H2O + 3 NADP + Selenide  (cytosol)
Subsystem: Selenocompound metabolism

1. beta-D-Glucosyl-2-coumarinate glucohydrolase, EC 3.2.1.21
   H2O + beta-D-Glucosyl-2-coumarinate → D-Glucose + 2-Coumarinate  (cytosol)
Subsystem: Phenylpropanoid biosynthesis

1. Chloroacetic acid halidohydrolase, EC 3.8.1.2, 3.8.1.3
   H2O + Chloroacetic acid ⇌ H+ + Cl- + Glycolate  (cytosol)
Subsystem: Chlorocyclohexane and chlorobenzene degradation

1. UDP-N-acetyl-D-mannosamine:N-acetyl-beta-D-, EC 2.4.1.187
   UDP-N-acetyl-D-mannosamine + Undecaprenyl diphospho N-acetyl-glucosamine ⇌ UDP + N-Acetyl-beta-D-mannosaminyl-1,4-N-acetyl-D- glucosaminyldiphosphoundecaprenol  (cytosol)
Subsystem: poly(ribitol phosphate) wall teichoic acid biosynthesis I (B. subtilis)

1. (S)-3-Hydroxybutanoyl-CoA:NADP+ oxidoreductase, EC 1.1.1.157
   NADPH + H+ + Acetoacetyl-CoA → NADP + 3-Hydroxybutanoyl-CoA  (cytosol)
Subsystem: acetyl-CoA fermentation to butanoate II

1. sedoheptulose 7-phosphate isomerase, EC 5.-.-.-
   Sedoheptulose7-phosphate ⇌ D-Glycero-D-manno-heptose7-phosphate  (cytosol)
2. UDP-3-O-(3-hydroxymyristoyl)glucosamine acyltransferase, EC 2.3.1.-
   UDP-3-O-(beta-hydroxymyristoyl)-D-glucosamine + HMA → H+ + UDP-2,3-bis(3-hydroxytetradecanoyl)glucosamine + ACP  (cytosol)
Subsystem: Lipopolysaccharide biosynthesis

1. FMNH2:NAD+ oxidoreductase, EC 1.5.1.29
   NADH + FMN + H+ → NAD + FMNH2  (cytosol)
2. FMNH2:NADP+ oxidoreductase, EC 1.5.1.29
   NADPH + FMN + H+ → NADP + FMNH2  (cytosol)
Subsystem: Butirosin and neomycin biosynthesis

1. rxn04288, EC 2.6.1.-
   2-Oxoglutarate + dTDP-3-amino-3,4,6-trideoxy-D-glucose → L-Glutamate + dTDP-3-oxo-4,6-dideoxy-D-glucose  (cytosol)
Subsystem: Polyketide sugar unit biosynthesis

1. vestitone:NADP+ oxidoreductase, EC 1.3.1.45
   NADPH + H+ + 2'-Hydroformononetin ⇌ NADP + Vestitone  (cytosol)
Subsystem: Isoflavonoid biosynthesis

1. sedoheptulose-7-phosphate:D-glyceraldehyde-3-phosphate, EC 2.2.1.1
   ribose-5-phosphate + Aminofructose 6-phosphate → Sedoheptulose7-phosphate + Iminoerythrose 4-phosphate  (cytosol)
Subsystem: Biosynthesis of ansamycins

1. rxn04480
   H+ + Pyridoxamine phosphate + dTDP 1-ester with (6R)-5,6-dihydro-4-hydroxy-6-methyl-5-oxo-2H-pyran ⇌ Pyridoxal phosphate + dTDP-3-amino-2,3,6-trideoxy-D-threo-hexopyranos-4-ulose  (cytosol)
Subsystem: Biosynthesis of vancomycin group antibiotics

1. rxn04865, EC 1.1.1.271
   GDP-4-dehydro-D-rhamnose ⇌ GDP-4-keto-6-L-deoxygalactose  (cytosol)
Subsystem: colanic acid building blocks biosynthesis

1. fatty-acid--CoA ligase (tetradecanoate), EC 6.2.1.3
   ATP + CoA + H+ + Myristic acid → PPi + AMP + Myristoyl-CoA  (cytosol)
Subsystem: long-chain fatty acid activation

1. GDPmannose:dolichyl-phosphate O-beta-D-mannosyltransferase, EC 2.4.1.83
   GDP-mannose + Dolichyl phosphate ⇌ GDP + Dolichyl phosphate D-mannose  (cytosol)
Subsystem: N-Glycan biosynthesis

1. S-(5-deoxy-D-ribos-5-yl)-L-homocysteine homocysteine-lyase, EC 4.4.1.21
   S-Ribosylhomocysteine → Homocysteine + 4-5-dihydroxy-2-3-pentanedione  (cytosol)
Subsystem: S-adenosyl-L-methionine cycle I

1. N-Acetyl-D-galactosaminyl-(N-acetylneuraminyl)-D-galactosyl-D-, EC 3.2.1.52
   H2O + GM2 → N-Acetyl-D-chondrosamine + GM3  (cytosol)
Subsystem: Glycosphingolipid biosynthesis - ganglio series

1. Penicillin hydrolase, EC 3.5.2.6
   H2O + Penam → H+ + Penicilloic acid  (cytosol)
Subsystem: Penicillin and cephalosporin biosynthesis

1. rxn07456, EC 6.3.5.5
   2 ATP + NH3 + H2CO3 → 2 ADP + Phosphate + H+ + Carbamoylphosphate  (cytosol)
Subsystem: UREA CYCLE

1. D-Ala-D-Ala dipeptidase, EC 3.4.13.22, 3.4.17.14
   H2O + Ala-Ala ⇌ 2 D-Alanine  (cytosol)
Subsystem: vancomycin resistance I

1. rxn07489, EC 3.1.3.-
   H2O + L-Galactose 1-phosphate → Phosphate + H+ + L-Galactose  (cytosol)
Subsystem: Ascorbate and aldarate metabolism

1. rxn07573, EC 1.1.1.-
   NADPH + H+ + 3-Oxostearoyl-CoA → NADP + 3-Hydroxystearoyl-CoA  (cytosol)
Subsystem: Biosynthesis of unsaturated fatty acids

1. phenylacetonitrile aminohydrolase, EC 3.5.5.1
   NH3 + PACT → 2 H2O + H+ + Benzyl cyanide  (cytosol)
Subsystem: Styrene degradation

1. ketol-acid reductoisomerase (2-Acetolactate), EC 1.1.1.86
   NADPH + H+ + 2-Aceto-2-hydroxybutanoate → NADP + 2,3-Dihydroxy-3-methylvalerate  (cytosol)
Subsystem: superpathway of branched chain amino acid biosynthesis

1. Spermidine acetyltransferase, EC 2.3.1.57
   Acetyl-CoA + Spermidine → CoA + H+ + N1-Acetylspermidine  (cytosol)
Subsystem: spermine and spermidine degradation I

1. stearoyl-glycerol-3-phosphate O-acyltransferase, EC 2.3.1.15
   Glycerol-3-phosphate + strcoa → CoA + 1-octadecanoyl-sn-glycerol 3-phosphate  (cytosol)
Subsystem: superpathway of phospholipid biosynthesis I (bacteria)

1. beta-D-glucuronoside glucuronosohydrolase, EC 3.2.1.31
   H2O + Luteolin 7-O-[beta-D-glucuronosyl-(1->2)-beta-D-glucuronide]-4'-O-beta-D- glucuronide → Glucuronate + Luteolin 7-O-beta-D-diglucuronide  (cytosol)
Subsystem: Flavone and flavonol biosynthesis

1. S-sulfanylglutathione:oxygen oxidoreductase, EC 1.13.11.18
   H2O + O2 + S-Sulfanylglutathione → GSH + Sulfite  (cytosol)
Subsystem: sulfide oxidation III (persulfide dioxygenase)

1. 2-dehydro-L-idonate:NADP+ 5-oxidoreductase, EC 1.1.1.274
   NADP + L-Sorbosonate ⇌ NADPH + H+ + 2,5-diketo-D-gluconate  (cytosol)
Subsystem: ketogluconate metabolism

1. 4-isopropenyl-7-methyloxepan-2-one lactonohydrolase, EC 3.1.1.83
   H2O + (4S,7R)-4-Isopropenyl-7-methyl-2-oxo-oxepanone → (3S)-6-Hydroxy-3-isopropenyl-heptanoate  (cytosol)
Subsystem: Limonene and pinene degradation

1. ATP synthase (four protons for one ATP) (periplasm), EC 3.6.3.14, 7.1.2.2
   ADP [cytosol] + Phosphate [cytosol] + 4 H+ [extracellularC] → H2O [cytosol] + ATP [cytosol] + 3 H+ [cytosol]
Subsystem: ATP biosynthesis

1. 4-Methyl-2-oxopentanoate:NAD+ oxidoreductase, EC 1.2.1.25
   ADP + Phosphate + Isovaleryl-CoA → ATP + CoA + Isovaleric acid  (cytosol)
Subsystem: L-leucine degradation I